Pathway: Fructose and mannose metabolism - Frieseomelitta varia
KEGG pathway fvi00051
Organism: Frieseomelitta varia (Eukaryotes > Animals > Insects > Hymenoptera)
Derived from the reference map by orthology, which does not show that the pathway is active here.
Class: Metabolism > Carbohydrate metabolism

GDP-Man biosynthesis, Man => GDP-Man (module M01015, complete in this genome):
Step 1: D-Mannose => D-Mannose 6-phosphate. ATP + D-Mannose <=> ADP + D-Mannose 6-phosphate (R01326, EC 2.7.1.1). Catalysed by hexokinase: 122539122, Hex-A (122527876).
Step 2: D-Mannose 6-phosphate <=> D-Mannose 1-phosphate (R01818, EC 5.4.2.8). Catalysed by phosphomannomutase: Pmm2 (122534155).
Step 3: D-Mannose 1-phosphate => GDP-mannose. GTP + D-Mannose 1-phosphate <=> Diphosphate + GDP-mannose (R00885, EC 2.7.7.13). Catalysed by mannose-1-phosphate guanylyltransferase: Gmppa (122534520), Gmppb (122527072).

GDP-L-Fuc biosynthesis, GDP-Man => GDP-L-Fuc (module M01016, complete in this genome):
Step 1: GDP-mannose => GDP-4-dehydro-6-deoxy-D-mannose. GDP-mannose <=> GDP-4-dehydro-6-deoxy-D-mannose + H2O (R00888, EC 4.2.1.47). Catalysed by GDPmannose 4,6-dehydratase: Gmd (122530834).
Step 2: GDP-4-dehydro-6-deoxy-D-mannose => GDP-L-fucose. GDP-L-fucose + NADP+ <=> GDP-4-dehydro-6-deoxy-D-mannose + NADPH + H+ (R05692, EC 1.1.1.271). Catalysed by GDP-L-fucose synthase: Gmer (122532641).

Further reactions:
* D-Fructose 6-phosphate <=> D-Mannose 6-phosphate. D-Mannose 6-phosphate <=> D-Fructose 6-phosphate (R00772, EC 5.3.1.8). Catalysed by mannose-6-phosphate isomerase: Mpi (122534050).
* D-Fructose => D-Fructose 6-phosphate. ATP + D-Fructose <=> ADP + D-Fructose 6-phosphate (R00760, EC 2.7.1.1). Catalysed by hexokinase: 122539122, Hex-A.
* D-Fructose 6-phosphate => D-Fructose 1,6-bisphosphate. ATP + D-Fructose 6-phosphate <=> ADP + D-Fructose 1,6-bisphosphate (R00756, EC 2.7.1.11). Catalysed by 6-phosphofructokinase 1: Pfk (122534494).
* D-Fructose 1,6-bisphosphate => D-Fructose 6-phosphate. D-Fructose 1,6-bisphosphate + H2O <=> D-Fructose 6-phosphate + Orthophosphate (R00762, EC 3.1.3.11). Catalysed by fructose-1,6-bisphosphatase I: fbp (122529960).
* D-Fructose 1,6-bisphosphate <=> D-Glyceraldehyde 3-phosphate. D-Fructose 1,6-bisphosphate <=> Glycerone phosphate + D-Glyceraldehyde 3-phosphate (R01068, EC 4.1.2.13). Catalysed by fructose-bisphosphate aldolase, class I: Ald1 (122535783), 122535789.
* D-Glyceraldehyde 3-phosphate <=> Glycerone phosphate (R01015, EC 5.3.1.1). Catalysed by triosephosphate isomerase (TIM): Tpi (122539207).
* beta-D-Fructose 2,6-bisphosphate => D-Fructose 6-phosphate. beta-D-Fructose 2,6-bisphosphate + H2O <=> D-Fructose 6-phosphate + Orthophosphate (R00763, EC 3.1.3.46). Catalysed by 6-phosphofructo-2-kinase / fructose-2,6-biphosphatase 3: 122538472; 6-phosphofructo-2-kinase / fructose-2,6-biphosphatase 2: Pfrx (122535075).
* D-Fructose => D-Fructose 1-phosphate. ATP + D-Fructose <=> ADP + D-Fructose 1-phosphate (R00866, EC 2.7.1.3). Catalysed by ketohexokinase: 122530758.
* D-Fructose 1-phosphate <=> Glycerone phosphate + D-Glyceraldehyde (R02568, EC 4.1.2.13). Catalysed by fructose-bisphosphate aldolase, class I: Ald1, 122535789.
* D-Glyceraldehyde => D-Glyceraldehyde 3-phosphate. ATP + D-Glyceraldehyde <=> ADP + D-Glyceraldehyde 3-phosphate (R01059, EC 2.7.1.28). Catalysed by triose/dihydroxyacetone kinase / FAD-AMP lyase (cyclizing): 122533561.
* beta-D-Fructose 2,6-bisphosphate => beta-D-Fructose 6-phosphate. beta-D-Fructose 2,6-bisphosphate + H2O <=> beta-D-Fructose 6-phosphate + Orthophosphate (R02731, EC 3.1.3.46). Catalysed by 6-phosphofructo-2-kinase / fructose-2,6-biphosphatase 3: 122538472.
* D-Sorbitol <=> D-Fructose. D-Sorbitol + NAD+ <=> D-Fructose + NADH + H+ (R00875, EC 1.1.1.14). Catalysed by L-iditol 2-dehydrogenase: 122538080.
* D-Sorbitol <=> alpha-D-Glucose. D-Sorbitol + NADP+ <=> alpha-D-Glucose + NADPH + H+ (R01787, EC 1.1.1.21). Catalysed by aldehyde reductase: 122533077, 122533079, 122533080.
* L-Fuconate => 2-Dehydro-3-deoxy-L-fuconate. L-Fuconate <=> 2-Dehydro-3-deoxy-L-fuconate + H2O (R03688, EC 4.2.1.68). Catalysed by L-fuconate dehydratase: 122526820.

Modules complete in this genome:
* GDP-L-Fuc biosynthesis, GDP-Man => GDP-L-Fuc (M01016)
* GDP-Man biosynthesis, Man => GDP-Man (M01015)
* GDP-Man biosynthesis, Fru-6P => GDP-Man (M01000)
